Pathway: Valine, leucine and isoleucine degradation - Sphingomonas panacis
KEGG pathway span00280
Organism: Sphingomonas panacis (Prokaryotes > Bacteria > Alphaproteobacteria > Sphingomonas)
The steps and any description are KEGG's general ones. This genome's genes are matched to them by orthology.
Class: Metabolism > Amino acid metabolism

[Propanoyl-CoA metabolism, propanoyl-CoA => succinyl-CoA (module M00741, complete in this genome)]
Step 1: Propanoyl-CoA => (S)-Methylmalonyl-CoA. ATP + Propanoyl-CoA + HCO3- <=> ADP + Orthophosphate + (S)-Methylmalonyl-CoA (R01859, EC 6.4.1.3). Catalysed by propionyl-CoA carboxylase alpha subunit: AWL63_08735; propionyl-CoA carboxylase beta subunit: AWL63_08710.
Step 2: (S)-Methylmalonyl-CoA <=> (R)-Methylmalonyl-CoA. (R)-Methylmalonyl-CoA <=> (S)-Methylmalonyl-CoA (R02765, EC 5.1.99.1). Catalysed by methylmalonyl-CoA/ethylmalonyl-CoA epimerase: AWL63_08310, AWL63_13060.
Step 3: (R)-Methylmalonyl-CoA <=> Succinyl-CoA (R00833, EC 5.4.99.2). Catalysed by methylmalonyl-CoA mutase: AWL63_08715.

[Leucine degradation, leucine => acetoacetate + acetyl-CoA (module M00036, partly present)]
Step 1: L-Leucine <=> 4-Methyl-2-oxopentanoate. L-Leucine + 2-Oxoglutarate <=> 4-Methyl-2-oxopentanoate + L-Glutamate (R01090, EC 2.6.1.42). Catalysed by branched-chain amino acid aminotransferase: AWL63_00755.
Step 2: 4-Methyl-2-oxopentanoate + Enzyme N6-(lipoyl)lysine => [Dihydrolipoyllysine-residue (2-methylpropanoyl)transferase] S-(3-methylbutanoyl)dihydrolipoyllysine. 4-Methyl-2-oxopentanoate + Thiamin diphosphate <=> 3-Methyl-1-hydroxybutyl-ThPP + CO2 (R07601, EC 1.2.4.4). Catalysed by 2-oxoisovalerate dehydrogenase E1 component subunit alpha: AWL63_02870; 2-oxoisovalerate dehydrogenase E1 component subunit beta: AWL63_02875. Then: 3-Methyl-1-hydroxybutyl-ThPP + Enzyme N6-(lipoyl)lysine <=> [Dihydrolipoyllysine-residue (2-methylpropanoyl)transferase] S-(3-methylbutanoyl)dihydrolipoyllysine + Thiamin diphosphate (R07602, EC 1.2.4.4). Catalysed by 2-oxoisovalerate dehydrogenase E1 component subunit alpha: AWL63_02870; 2-oxoisovalerate dehydrogenase E1 component subunit beta: AWL63_02875.
Step 3: [Dihydrolipoyllysine-residue (2-methylpropanoyl)transferase] S-(3-methylbutanoyl)dihydrolipoyllysine => 3-Methylbutanoyl-CoA + Enzyme N6-(dihydrolipoyl)lysine. 3-Methylbutanoyl-CoA + Enzyme N6-(dihydrolipoyl)lysine <=> CoA + [Dihydrolipoyllysine-residue (2-methylpropanoyl)transferase] S-(3-methylbutanoyl)dihydrolipoyllysine (R04097, EC 2.3.1.168). Catalysed by 2-oxoisovalerate dehydrogenase E2 component (dihydrolipoyl transacylase): AWL63_02880.
Step 4: Enzyme N6-(dihydrolipoyl)lysine => Enzyme N6-(lipoyl)lysine. Enzyme N6-(dihydrolipoyl)lysine + NAD+ <=> Enzyme N6-(lipoyl)lysine + NADH + H+ (R07618, EC 1.8.1.4). Catalysed by dihydrolipoyl dehydrogenase: AWL63_01955, AWL63_12505.
Step 5: From the product of step 3: 3-Methylbutanoyl-CoA => 3-Methylcrotonyl-CoA. 3-Methylbutanoyl-CoA + FAD <=> 3-Methylcrotonyl-CoA + FADH2 (R04095, EC 1.3.8.4, 1.3.8.7). Catalysed by acyl-CoA dehydrogenase: AWL63_00490, AWL63_00575, AWL63_04185, AWL63_19800, AWL63_19905; isovaleryl-CoA dehydrogenase: AWL63_14735.
Step 6: 3-Methylcrotonyl-CoA => 3-Methylglutaconyl-CoA. ATP + 3-Methylcrotonyl-CoA + HCO3- <=> ADP + Orthophosphate + 3-Methylglutaconyl-CoA (R04138, EC 6.4.1.4). Catalysed by 3-methylcrotonyl-CoA carboxylase alpha subunit: AWL63_14745; 3-methylcrotonyl-CoA carboxylase beta subunit: AWL63_14740.
Step 7: 3-Methylglutaconyl-CoA <=> (S)-3-Hydroxy-3-methylglutaryl-CoA. Reaction R02085. No gene is listed for this step.
Step 8: (S)-3-Hydroxy-3-methylglutaryl-CoA => Acetoacetate. (S)-3-Hydroxy-3-methylglutaryl-CoA <=> Acetyl-CoA + Acetoacetate (R01360, EC 4.1.3.4). Catalysed by hydroxymethylglutaryl-CoA lyase: AWL63_15735.

[Further reactions]
  L-Leucine <=> 4-Methyl-2-oxopentanoate. L-Leucine + H2O + NAD+ <=> 4-Methyl-2-oxopentanoate + Ammonia + NADH + H+ (R01088, EC 1.4.1.9). Catalysed by leucine dehydrogenase: AWL63_14800.
  3-Methyl-2-oxobutanoic acid + Thiamin diphosphate => 2-Methyl-1-hydroxypropyl-ThPP. 3-Methyl-2-oxobutanoic acid + Thiamin diphosphate <=> 2-Methyl-1-hydroxypropyl-ThPP + CO2 (R07599, EC 1.2.4.4). Catalysed by 2-oxoisovalerate dehydrogenase E1 component subunit alpha: AWL63_02870; 2-oxoisovalerate dehydrogenase E1 component subunit beta: AWL63_02875.
  2-Methyl-1-hydroxypropyl-ThPP + Enzyme N6-(lipoyl)lysine <=> [Dihydrolipoyllysine-residue (2-methylpropanoyl)transferase] S-(2-methylpropanoyl)dihydrolipoyllysine + Thiamin diphosphate (R07600, EC 1.2.4.4). Catalysed by 2-oxoisovalerate dehydrogenase E1 component subunit alpha: AWL63_02870; 2-oxoisovalerate dehydrogenase E1 component subunit beta: AWL63_02875.
  (S)-3-Methyl-2-oxopentanoic acid + Thiamin diphosphate => 2-Methyl-1-hydroxybutyl-ThPP. (S)-3-Methyl-2-oxopentanoic acid + Thiamin diphosphate <=> 2-Methyl-1-hydroxybutyl-ThPP + CO2 (R07603, EC 1.2.4.4). Catalysed by 2-oxoisovalerate dehydrogenase E1 component subunit alpha: AWL63_02870; 2-oxoisovalerate dehydrogenase E1 component subunit beta: AWL63_02875.
  Enzyme N6-(lipoyl)lysine + 2-Methyl-1-hydroxybutyl-ThPP => [Dihydrolipoyllysine-residue (2-methylpropanoyl)transferase] S-(2-methylbutanoyl)dihydrolipoyllysine + Thiamin diphosphate. 2-Methyl-1-hydroxybutyl-ThPP + Enzyme N6-(lipoyl)lysine <=> [Dihydrolipoyllysine-residue (2-methylpropanoyl)transferase] S-(2-methylbutanoyl)dihydrolipoyllysine + Thiamin diphosphate (R07604, EC 1.2.4.4). Catalysed by 2-oxoisovalerate dehydrogenase E1 component subunit alpha: AWL63_02870; 2-oxoisovalerate dehydrogenase E1 component subunit beta: AWL63_02875.
  [Dihydrolipoyllysine-residue (2-methylpropanoyl)transferase] S-(2-methylbutanoyl)dihydrolipoyllysine => (S)-2-Methylbutanoyl-CoA + Enzyme N6-(dihydrolipoyl)lysine. (S)-2-Methylbutanoyl-CoA + Enzyme N6-(dihydrolipoyl)lysine <=> CoA + [Dihydrolipoyllysine-residue (2-methylpropanoyl)transferase] S-(2-methylbutanoyl)dihydrolipoyllysine (R03174, EC 2.3.1.168). Catalysed by 2-oxoisovalerate dehydrogenase E2 component (dihydrolipoyl transacylase): AWL63_02880.
  (S)-2-Methylbutanoyl-CoA => 2-Methylbut-2-enoyl-CoA. (S)-2-Methylbutanoyl-CoA + Acceptor <=> 2-Methylbut-2-enoyl-CoA + Reduced acceptor (R03172, EC 1.3.8.7). Catalysed by acyl-CoA dehydrogenase: AWL63_00490, AWL63_00575, AWL63_04185, AWL63_19800, AWL63_19905.
  2-Methylbut-2-enoyl-CoA => (2S,3S)-3-Hydroxy-2-methylbutanoyl-CoA. (2S,3S)-3-Hydroxy-2-methylbutanoyl-CoA <=> 2-Methylbut-2-enoyl-CoA + H2O (R04204, EC 4.2.1.17). Catalysed by enoyl-CoA hydratase: AWL63_13475.
  2-Methylacetoacetyl-CoA => Propanoyl-CoA + Acetyl-CoA. Propanoyl-CoA + Acetyl-CoA <=> CoA + 2-Methylacetoacetyl-CoA (R00927, EC 2.3.1.16). Catalysed by acetyl-CoA acyltransferase: AWL63_03460, AWL63_04215, AWL63_16365, AWL63_24085.
  Acetyl-CoA <=> Acetoacetyl-CoA. 2 Acetyl-CoA <=> CoA + Acetoacetyl-CoA (R00238, EC 2.3.1.16, 2.3.1.9). Catalysed by acetyl-CoA C-acetyltransferase: AWL63_00520, AWL63_03460, AWL63_03485, AWL63_04155, AWL63_04215, AWL63_04345, AWL63_05325, AWL63_12035, AWL63_19840, AWL63_23750, AWL63_23850; acetyl-CoA acyltransferase: AWL63_03460, AWL63_04215, AWL63_16365, AWL63_24085.
  [Dihydrolipoyllysine-residue (2-methylpropanoyl)transferase] S-(2-methylpropanoyl)dihydrolipoyllysine => 2-Methylpropanoyl-CoA + Enzyme N6-(dihydrolipoyl)lysine. 2-Methylpropanoyl-CoA + Enzyme N6-(dihydrolipoyl)lysine <=> CoA + [Dihydrolipoyllysine-residue (2-methylpropanoyl)transferase] S-(2-methylpropanoyl)dihydrolipoyllysine (R02662, EC 2.3.1.168). Catalysed by 2-oxoisovalerate dehydrogenase E2 component (dihydrolipoyl transacylase): AWL63_02880.
  2-Methylpropanoyl-CoA => 2-Methylprop-2-enoyl-CoA. 2-Methylpropanoyl-CoA + Acceptor <=> 2-Methylprop-2-enoyl-CoA + Reduced acceptor (R02661, EC 1.3.8.7). Catalysed by acyl-CoA dehydrogenase: AWL63_00490, AWL63_00575, AWL63_04185, AWL63_19800, AWL63_19905.
  2-Methylprop-2-enoyl-CoA => (S)-3-Hydroxyisobutyryl-CoA. 2-Methylprop-2-enoyl-CoA + H2O <=> (S)-3-Hydroxyisobutyryl-CoA (R04224, EC 4.2.1.17). Catalysed by enoyl-CoA hydratase: AWL63_13475.
  (S)-3-Hydroxyisobutyrate <=> (S)-Methylmalonate semialdehyde. (S)-3-Hydroxyisobutyrate + NAD+ <=> (S)-Methylmalonate semialdehyde + NADH + H+ (R05066, EC 1.1.1.31). Catalysed by 3-hydroxyisobutyrate dehydrogenase: AWL63_13470, AWL63_20240.
  3-Methylcrotonyl-CoA <=> 3-Hydroxyisovaleryl-CoA. 3-Hydroxyisovaleryl-CoA <=> 3-Methylcrotonyl-CoA + H2O (R04137, EC 4.2.1.17). Catalysed by enoyl-CoA hydratase: AWL63_13475.
  Acetoacetate <=> Acetoacetyl-CoA. Succinyl-CoA + Acetoacetate <=> Succinate + Acetoacetyl-CoA (R00410, EC 2.8.3.5). Catalysed by 3-oxoacid CoA-transferase subunit A: AWL63_07955; 3-oxoacid CoA-transferase subunit B: AWL63_07945.
  Acetoacetate => Acetoacetyl-CoA. ATP + Acetoacetate + CoA <=> AMP + Diphosphate + Acetoacetyl-CoA (R01357, EC 6.2.1.16). Catalysed by acetoacetyl-CoA synthetase: AWL63_19880.
  L-Valine <=> 3-Methyl-2-oxobutanoic acid. L-Valine + 2-Oxoglutarate <=> 3-Methyl-2-oxobutanoic acid + L-Glutamate (R01214, EC 2.6.1.42). Catalysed by branched-chain amino acid aminotransferase: AWL63_00755.
  L-Valine <=> 3-Methyl-2-oxobutanoic acid. L-Valine + H2O + NAD+ <=> 3-Methyl-2-oxobutanoic acid + Ammonia + NADH + H+ (R01434, EC 1.4.1.9). Catalysed by leucine dehydrogenase: AWL63_14800.
  2-Methyl-3-oxopropanoate => Propanoyl-CoA. 2-Methyl-3-oxopropanoate + CoA + NAD+ <=> Propanoyl-CoA + CO2 + NADH + H+ (R00922, EC 1.2.1.27). Catalysed by malonate-semialdehyde dehydrogenase (acetylating) / methylmalonate-semialdehyde dehydrogenase: AWL63_13495.
  L-Isoleucine <=> (S)-3-Methyl-2-oxopentanoic acid. L-Isoleucine + 2-Oxoglutarate <=> (S)-3-Methyl-2-oxopentanoic acid + L-Glutamate (R02199, EC 2.6.1.42). Catalysed by branched-chain amino acid aminotransferase: AWL63_00755.

[Compounds on the reference map, across all species]
Acetyl-CoA; Thiamin diphosphate; Succinyl-CoA; Propanoyl-CoA; L-Leucine; 3-Methyl-2-oxobutanoic acid; Acetoacetate; L-Valine; 4-Methyl-2-oxopentanoate; Acetoacetyl-CoA; 2-Methyl-3-oxopropanoate; (S)-3-Hydroxy-3-methylglutaryl-CoA; L-Isoleucine; 2-Methylpropanoyl-CoA; (S)-3-Methyl-2-oxopentanoic acid; (S)-Methylmalonyl-CoA; (R)-3-Amino-2-methylpropanoate; (R)-Methylmalonyl-CoA; Methylmalonate; 3-Methylbutanoyl-CoA; 3-Methylcrotonyl-CoA; 3-Methylglutaconyl-CoA; L-3-Aminoisobutanoate; 2-Methylacetoacetyl-CoA; 2-Methylbut-2-enoyl-CoA; 2-Methylprop-2-enoyl-CoA; (2S,3S)-3-Hydroxy-2-methylbutanoyl-CoA; Branched chain fatty acid; 3-Hydroxyisovaleryl-CoA; (S)-3-Hydroxyisobutyryl-CoA; (S)-3-Hydroxyisobutyrate; (S)-Methylmalonate semialdehyde; Enzyme N6-(lipoyl)lysine; Enzyme N6-(dihydrolipoyl)lysine; 3-Methyl-1-hydroxybutyl-ThPP; [Dihydrolipoyllysine-residue (2-methylpropanoyl)transferase] S-(3-methylbutanoyl)dihydrolipoyllysine; 2-Methyl-1-hydroxypropyl-ThPP; [Dihydrolipoyllysine-residue (2-methylpropanoyl)transferase] S-(2-methylpropanoyl)dihydrolipoyllysine; 2-Methyl-1-hydroxybutyl-ThPP; [Dihydrolipoyllysine-residue (2-methylpropanoyl)transferase] S-(2-methylbutanoyl)dihydrolipoyllysine; (S)-2-Methylbutanoyl-CoA; 3-Hydroxyisovalerate

[Modules complete in this genome]
  Propanoyl-CoA metabolism, propanoyl-CoA => succinyl-CoA (M00741)

[Related pathways]
  Citrate cycle (TCA cycle); Pyrimidine metabolism; Valine, leucine and isoleucine biosynthesis; Propanoate metabolism; Terpenoid backbone biosynthesis
